Coenzyme metabolism > tetrahydrofolate metabolism > p-aminobenzoate biosynthesis
Citrus clementina, MapMan bin assignment (PLAZA 5.0)

Identifier: 7.5.1
Parent bin: Coenzyme metabolism > tetrahydrofolate metabolism
Child terms with annotated genes: Coenzyme metabolism > tetrahydrofolate metabolism > p-aminobenzoate biosynthesis > aminodeoxychorismate synthase (1); Coenzyme metabolism > tetrahydrofolate metabolism > p-aminobenzoate biosynthesis > aminodeoxychorismate lyase (2)

Coenzyme metabolism > tetrahydrofolate metabolism > p-aminobenzoate biosynthesis > aminodeoxychorismate synthase (1):
- LOC18044949 (aminodeoxychorismate synthase, chloroplastic)

Coenzyme metabolism > tetrahydrofolate metabolism > p-aminobenzoate biosynthesis > aminodeoxychorismate lyase (2):
- LOC18054906 (D-amino-acid transaminase, chloroplastic)
- LOC18054022 (D-amino-acid transaminase, chloroplastic)
